Lipopolysaccharide biosynthesis in Pseudoalteromonas byunsanensis

Class: Bacterial outer membrane biogenesis. Proteins placed by automatic annotation (unreviewed entries).

Member: 3-deoxy-8-phosphooctulonate synthase (EC 2.5.1.55). Genes: kdsA (BIW53_16810, A0A1S1N1L8)
  D-arabinose 5-phosphate + phosphoenolpyruvate + H2O = 3-deoxy-alpha-D-manno-2-octulosonate-8-phosphate + phosphate [RHEA:14053]
Member: Kdo2-lipid IVA acyltransferase (EC 2.3.1.241). Genes: lpxL (BIW53_10935, A0A1S1N6D6)
  an alpha-Kdo-(2->4)-alpha-Kdo-(2->6)-lipid IVA + a fatty acyl-[ACP] = an alpha-Kdo-(2->4)-alpha-Kdo-(2->6)-(acyl)-lipid IVA + holo-[ACP] [RHEA:69396]
